# Ribosome - Streptomyces cavourensis
KEGG pathway scav03010
Organism: Streptomyces cavourensis (Prokaryotes > Bacteria > Actinomycetota > Streptomyces)
Projected from a reference pathway through KEGG orthologs, so not all of it need apply to this organism.
Class: Genetic Information Processing > Translation

Genes
* CVT27_06520: 30S ribosomal protein S1 [K02945]
* CVT27_32740: RNA-binding protein [K02945]
* rpsB (CVT27_25530): 30S ribosomal protein S2 [K02967]
* CVT27_20765: 30S ribosomal protein S3 [K02982]
* CVT27_04075: 30S ribosomal protein S4 [K02986]
* CVT27_20825: 30S ribosomal protein S5 [K02988]
* CVT27_16455: 30S ribosomal protein S6 [K02990]
* CVT27_20695: 30S ribosomal protein S7 [K02992]
* CVT27_20810: 30S ribosomal protein S8 [K02994]
* CVT27_20915: 30S ribosomal protein S9 [K02996]
* CVT27_20730: 30S ribosomal protein S10 [K02946]
* CVT27_20870: 30S ribosomal protein S11 [K02948]
* CVT27_20690: 30S ribosomal protein S12 [K02950]
* CVT27_20865: 30S ribosomal protein S13 [K02952]
* CVT27_20800: 30S ribosomal protein S14 type Z [K02954]
* CVT27_31585: 30S ribosomal protein S14 [K02954]
* CVT27_25910: 30S ribosomal protein S15 [K02956]
* CVT27_25445: 30S ribosomal protein S16 [K02959]
* CVT27_20780: 30S ribosomal protein S17 [K02961]
* rpsR (CVT27_16465): 30S ribosomal protein S18 [K02963]
* rpsR (CVT27_31560): 30S ribosomal protein S18 [K02963]
* CVT27_20755: 30S ribosomal protein S19 [K02965]
* CVT27_09370: 30S ribosomal protein S20 [K02968]
* CVT27_20560: 50S ribosomal protein L1 [K02863]
* CVT27_20750: 50S ribosomal protein L2 [K02886]
* CVT27_20735: 50S ribosomal protein L3 [K02906]
* CVT27_20740: 50S ribosomal protein L4 [K02926]
* CVT27_20795: 50S ribosomal protein L5 [K02931]
* CVT27_20815: 50S ribosomal protein L6 [K02933]
* CVT27_20570: 50S ribosomal protein L7/L12 [K02935]
* CVT27_16470: 50S ribosomal protein L9 [K02939]
* CVT27_20565: 50S ribosomal protein L10 [K02864]
* rplK (CVT27_20555): 50S ribosomal protein L11 [K02867]
* CVT27_20910: 50S ribosomal protein L13 [K02871]
* CVT27_20785: 50S ribosomal protein L14 [K02874]
* CVT27_20835: 50S ribosomal protein L15 [K02876]
* CVT27_20770: 50S ribosomal protein L16 [K02878]
* CVT27_20880: 50S ribosomal protein L17 [K02879]
* CVT27_20820: 50S ribosomal protein L18 [K02881]
* CVT27_25465: 50S ribosomal protein L19 [K02884]
* CVT27_04575: 50S ribosomal protein L20 [K02887]
* rplU (CVT27_09525): 50S ribosomal protein L21 [K02888]
* CVT27_20760: 50S ribosomal protein L22 [K02890]
* CVT27_20745: 50S ribosomal protein L23 [K02892]
* CVT27_20790: 50S ribosomal protein L24 [K02895]
* CVT27_12315: 50S ribosomal protein L25 [K02897]
* CVT27_09520: 50S ribosomal protein L27 [K02899]
* rpmB (CVT27_25310): 50S ribosomal protein L28 [K02902]
* rpmB (CVT27_31580): 50S ribosomal protein L28 [K02902]
* CVT27_20775: 50S ribosomal protein L29 [K02904]
* CVT27_20830: 50S ribosomal protein L30 [K02907]
* CVT27_00435: 50S ribosomal protein L31 [K02909]
* rpmE (CVT27_23900): 50S ribosomal protein L31 [K02909]
* CVT27_31570: 50S ribosomal protein L31 [K02909]
* CVT27_25345: 50S ribosomal protein L32 [K02911]
* rpmF (CVT27_31590): 50S ribosomal protein L32 [K02911]
* rpmG (CVT27_20500): 50S ribosomal protein L33 [K02913]
* rpmG (CVT27_31575): 50S ribosomal protein L33 [K02913]
* CVT27_16330: 50S ribosomal protein L34 [K02914]
* CVT27_04580: 50S ribosomal protein L35 [K02916]
* CVT27_20860: 50S ribosomal protein L36 [K02919]
* CVT27_03565: 16S ribosomal RNA [K01977]
* CVT27_11615: 16S ribosomal RNA [K01977]
* CVT27_13700: 16S ribosomal RNA [K01977]
* CVT27_17750: 16S ribosomal RNA [K01977]
* CVT27_25965: 16S ribosomal RNA [K01977]
* CVT27_05665: 16S ribosomal RNA [K01977]
* CVT27_03560: 23S ribosomal RNA [K01980]
* CVT27_13695: 23S ribosomal RNA [K01980]
* CVT27_11610: 23S ribosomal RNA [K01980]
* CVT27_05660: 23S ribosomal RNA [K01980]
* CVT27_25970: 23S ribosomal RNA [K01980]
* CVT27_17755: 23S ribosomal RNA [K01980]
* rrf (CVT27_03555): 5S ribosomal RNA [K01985]
* rrf (CVT27_17760): 5S ribosomal RNA [K01985]
* rrf (CVT27_25975): 5S ribosomal RNA [K01985]
* rrf (CVT27_05655): 5S ribosomal RNA [K01985]
* rrf (CVT27_11605): 5S ribosomal RNA [K01985]
* rrf (CVT27_13690): 5S ribosomal RNA [K01985]
